L-serine biosynthesis in Trichophyton equinum CBS 127.97

Class: Amino-acid biosynthesis. Proteins placed by automatic annotation (unreviewed entries).

Sub-pathway: L-serine from 3-phospho-D-glycerate
Step 1 of 3: phosphoglycerate dehydrogenase (EC 1.1.1.95). Genes: TEQG_04561 (F2PUI4)
  (2R)-3-phosphoglycerate + NAD(+) = 3-phosphooxypyruvate + NADH + H(+) [RHEA:12641]
Step 1 of 3: phosphoglycerate dehydrogenase (EC 1.1.1.95); 2-oxoglutarate reductase (EC 1.1.1.399). Genes: TEQG_03164 (F2PQG4)
  (2R)-3-phosphoglycerate + NAD(+) = 3-phosphooxypyruvate + NADH + H(+) [RHEA:12641]
  (R)-2-hydroxyglutarate + NAD(+) = 2-oxoglutarate + NADH + H(+) [RHEA:49612]
Step 2 of 3: phosphoserine transaminase (EC 2.6.1.52). Genes: TEQG_07442 (F2Q2Z1)
  O-phospho-L-serine + 2-oxoglutarate = 3-phosphooxypyruvate + L-glutamate [RHEA:14329]
  4-(phosphooxy)-L-threonine + 2-oxoglutarate = (R)-3-hydroxy-2-oxo-4-phosphooxybutanoate + L-glutamate [RHEA:16573]

Not placed at a step:
Other members. Genes: TEQG_07793 (F2Q418)
